A KEGG organism pathway
Organism: Flagellimonas sp. CMM7 (Prokaryotes > Bacteria > Bacteroidota > Flagellimonas)
Genes are placed on KEGG's reference pathway by orthology. The organism may not use every step.

[Reactions]
- UDP-glucose => UDP-glucuronate. UDP-glucose + H2O + 2 NAD+ <=> UDP-glucuronate + 2 NADH + 2 H+ (R00286, EC 1.1.1.22). Catalysed by UDPglucose 6-dehydrogenase: LV704_05740, LV704_19895.
- D-Glucuronolactone <=> D-Glucarate. D-Glucuronolactone + NAD+ + 2 H2O <=> D-Glucarate + NADH + H+ (R02957, EC 1.2.1.3). Catalysed by aldehyde dehydrogenase (NAD+): LV704_18225.
- 2,5-Dioxopentanoate <=> 2-Oxoglutarate. 2,5-Dioxopentanoate + NADP+ + H2O <=> 2-Oxoglutarate + NADPH + H+ (R00264, EC 1.2.1.26, 1.2.1.3). Catalysed by aldehyde dehydrogenase (NAD+): LV704_18225; 2,5-dioxopentanoate dehydrogenase: LV704_03955.

This pathway is Ascorbate and aldarate metabolism - Flagellimonas sp. CMM7.
KEGG pathway flb00053
Class: Metabolism > Carbohydrate metabolism
